One subsystem of AGORA2 Lactobacillus lindneri DSM 20690 JCM 11027, a genome-scale metabolic model of Lactobacillus lindneri DSM 20690 JCM 11027, version 2.01: 11 reactions and 10 genes.
Reactions are grouped by the subsystem they have in other AGORA2 strains.

1. adenylsuccinate lyase, EC 4.3.2.2
   N6-(1,2-Dicarboxyethyl)-AMP <-> AMP + Fumarate  (cytoplasm)
   Genes: BHU33_RS04360
   Rhea 16856; KEGG R01083; MetaNetX MNXR95493

2. adenylosuccinate lyase, EC 4.3.2.2
   (S)-2-[5-Amino-1-(5-phospho-D-ribosyl)imidazole-4-carboxamido]succinate <-> 5-Amino-1-(5-Phospho-D-ribosyl)imidazole-4-carboxamide + Fumarate  (cytoplasm)
   Genes: BHU33_RS04360
   MetaNetX MNXR95494

3. Phosphoribosylaminoimidazolecarboxamide Formyltransferase, EC 2.1.2.3
   10-Formyltetrahydrofolate + 5-Amino-1-(5-Phospho-D-ribosyl)imidazole-4-carboxamide <-> 5-Formamido-1-(5-phospho-D-ribosyl)imidazole-4-carboxamide + 5,6,7,8-Tetrahydrofolate  (cytoplasm)
   Genes: BHU33_RS04345 and BHU33_RS04345
   Rhea 22195; KEGG R04560; MetaNetX MNXR95639

4. IMP Cyclohydrolase, EC 2.1.2.3, 3.5.4.10
   H2O + IMP <-> 5-Formamido-1-(5-phospho-D-ribosyl)imidazole-4-carboxamide  (cytoplasm)
   Genes: BHU33_RS04345 and BHU33_RS04345
   Rhea 18448; KEGG R01127; MetaNetX MNXR100783

5. Glutamine Phosphoribosyldiphosphate Amidotransferase, EC 2.4.2.14
   L-glutamine + H2O + 5-Phospho-alpha-D-ribose 1-diphosphate -> L-glutamate + Diphosphate + 5-Phospho-beta-D-ribosylamine  (cytoplasm)
   Genes: BHU33_RS04330
   Rhea 14908; KEGG R01072; MetaNetX MNXR100287

6. phosphoribosylglycinamide synthetase, EC 6.3.4.13
   ATP + Glycine + 5-Phospho-beta-D-ribosylamine -> ADP + N1-(5-Phospho-D-ribosyl)glycinamide + H+ + phosphate  (cytoplasm)
   Genes: BHU33_RS04350
   MetaNetX MNXR69784

7. phosphoribosylglycinamide formyltransferase, irreversible, EC 2.1.2.2
   10-Formyltetrahydrofolate + N1-(5-Phospho-D-ribosyl)glycinamide -> N2-Formyl-N1-(5-phospho-D-ribosyl)glycinamide + H+ + 5,6,7,8-Tetrahydrofolate  (cytoplasm)
   Genes: BHU33_RS04340
   MetaNetX MNXR2551

8. Phosphoribosylformylglycinamidine Synthase, EC 6.3.5.3
   ATP + N2-Formyl-N1-(5-phospho-D-ribosyl)glycinamide + L-glutamine + H2O -> ADP + 2-(Formamido)-N1-(5-phospho-D-ribosyl)acetamidine + L-glutamate + H+ + phosphate  (cytoplasm)
   Genes: BHU33_RS04315 and BHU33_RS04320 and unknown gene
   MetaNetX MNXR103165

9. phosphoribosylaminoimidazole synthase, EC 6.3.3.1
   ATP + 2-(Formamido)-N1-(5-phospho-D-ribosyl)acetamidine -> ADP + 5-amino-1-(5-phospho-D-ribosyl)imidazole + 2 H+ + phosphate  (cytoplasm)
   Genes: BHU33_RS04335
   MetaNetX MNXR103157

10. Phosphoribosylaminoimidazole carboxylase, EC 4.1.1.21
   5-amino-1-(5-phospho-D-ribosyl)imidazole + ATP + Bicarbonate -> 5-amino-1-(5-phospho-D-ribosyl)imidazole-4-carboxylate + ADP + H+ + phosphate  (cytoplasm)
   Genes: unknown gene and BHU33_RS04305
   MetaNetX MNXR79878

11. phosphoribosylaminoimidazolesuccinocarboxamide synthase, EC 6.3.2.6
   5-amino-1-(5-phospho-D-ribosyl)imidazole-4-carboxylate + L-aspartate + ATP -> (S)-2-[5-Amino-1-(5-phospho-D-ribosyl)imidazole-4-carboxamido]succinate + ADP + H+ + phosphate  (cytoplasm)
   Genes: BHU33_RS04310
   MetaNetX MNXR103158

Subsystem: Purine synthesis